Organism: Oryza alta
Source: MapMan bin assignment (PLAZA 5.0)

Genes assigned to this bin (2):
- GWHGAZTO046597
- GWHGAZTO093457

MapMan bin: Coenzyme metabolism > phylloquinone biosynthesis > 2-succinylbenzoate:CoA ligase (MenE)
Identifier: 7.14.4
Parent bin: Coenzyme metabolism > phylloquinone biosynthesis
